Organism: Homo sapiens

Predicted complexes listed under this subunit:
1. [this subunit], GNPDA2 [hu.MAP2]
2. [this subunit], GNPDA2, CUTC, AMDHD2 [hu.MAP2]
3. ABLIM3, [this subunit], GNPDA2, ACCS, AMDHD2 [hu.MAP3]
4. ABLIM3, [this subunit], GNPDA2, ZNF426, AMDHD2 [hu.MAP3]
5. [this subunit], GNPDA2, AMDHD2 [hu.MAP, hu.MAP2, hu.MAP3]
6. ABLIM3, [this subunit], GNPDA2, ACCS, ZNF426, AMDHD2 [hu.MAP3]

Subunit: GNPDA1